Viral life cycle - HIV-1 - Struthio camelus australis (South African ostrich)
KEGG pathway scam03250
Organism: Struthio camelus australis (South African ostrich) (Eukaryotes > Animals > Birds > Palaeognathae)
Derived from the reference map by orthology, which does not show that the pathway is active here.
Class: Genetic Information Processing > Information processing in viruses

Interactions and regulation (reference wiring, genes placed by orthology):
HGS binds TSG101.
PPIA binds TNPO3.
TNPO3 binds CPSF7/CPSF6.
CPSF7/CPSF6 binds TNPO3.
TNPO3 binds PPIA.
RAN binds XPO1.
AFF4 binds CDK9, CCNT2/CCNT1, ELL/ELL2/ELL3 and MLLT3/MLLT1/104145901 [MLLT1_3].
CDK9 phosphorylates NELFA/NELFB/NELFCD and SUPT4H1.

Genes:
104152487: C-C chemokine receptor type 5-like [K04180]
104152489: C-C chemokine receptor type 5-like [K04180]
CXCR4 (104145724): C-X-C chemokine receptor type 4 [K04189]
104150715: T-cell surface glycoprotein CD4-like [K06454]
MAP1B (104152981): microtubule-associated protein 1B [K10429]
MAP1A (104141027): microtubule-associated protein 1A [K10429]
MAP1S (104139386): LOW QUALITY PROTEIN: microtubule-associated protein 1S [K10429]
FEZ1 (104148677): fasciculation and elongation protein zeta-1 [K25663]
BICD2 (104152724): protein bicaudal D homolog 2 isoform X1 [K18739]
BICD1 (104147300): protein bicaudal D homolog 1 isoform X1 [K18739]
SAMHD1 (104146958): deoxynucleoside triphosphate triphosphohydrolase SAMHD1 [K22544; EC 3.1.5.-]
PSIP1 (104146792): LOW QUALITY PROTEIN: PC4 and SFRS1-interacting protein [K25057]
104140074: lens epithelium-derived growth factor-like [K25057]
PIN1 (104153914): peptidyl-prolyl cis-trans isomerase NIMA-interacting 1 [K09578; EC 5.2.1.8]
SMARCB1 (104152161): SWI/SNF-related matrix-associated actin-dependent regulator of chromatin subfamily B member 1 [K11648]
PPIA (104148038): peptidyl-prolyl cis-trans isomerase A [K03767; EC 5.2.1.8]
CPSF7 (104140770): LOW QUALITY PROTEIN: cleavage and polyadenylation specificity factor subunit 7 [K14398]
CPSF6 (104142042): cleavage and polyadenylation specificity factor subunit 6 isoform X1 [K14398]
TNPO3 (104145504): transportin-3 [K15436]
104147099: interferon-induced GTP-binding protein Mx-like isoform X1 [K14754]
RANBP2 (104138059): E3 SUMO-protein ligase RanBP2 isoform X1 [K12172; EC 2.3.2.-]
NUP153 (104146074): LOW QUALITY PROTEIN: nuclear pore complex protein Nup153 [K14296]
EP300 (104137896): LOW QUALITY PROTEIN: histone acetyltransferase p300 [K04498; EC 2.3.1.48]
CREBBP (104143885): CREB-binding protein isoform X1 [K04498; EC 2.3.1.48]
KAT2B (104145121): histone acetyltransferase KAT2B [K06062; EC 2.3.1.48]
KAT2A (104152414): histone acetyltransferase KAT2A [K06062; EC 2.3.1.48]
CDK9 (104150664): cyclin-dependent kinase 9 [K02211; EC 2.7.11.22, 2.7.11.23]
CCNT2 (104145719): LOW QUALITY PROTEIN: cyclin-T2 [K15188]
CCNT1 (104147754): cyclin-T1 [K15188]
AFF4 (104146728): AF4/FMR2 family member 4 [K15185]
ELL (104145838): RNA polymerase II elongation factor ELL [K15183]
ELL2 (104150569): RNA polymerase II elongation factor ELL2 [K15183]
ELL3 (104141026): RNA polymerase II elongation factor ELL3 [K15183]
MLLT3 (104145491): protein AF-9 [K15187]
104145901: protein AF-9-like [K15187]
MLLT1 (104139154): protein ENL [K15187]
NELFA (104151354): negative elongation factor A [K15179]
NELFB (104139827): negative elongation factor B [K15180]
NELFCD (104141810): negative elongation factor C/D [K15181]
SUPT4H1 (104146230): transcription elongation factor SPT4 [K15171]
XPO1 (104143453): exportin-1 [K14290]
RAN (104138837): GTP-binding nuclear protein Ran [K07936]
SERINC3 (104141689): serine incorporator 3 [K25661]
SERINC5 (104152962): serine incorporator 5 [K25655]
HGS (104140209): hepatocyte growth factor-regulated tyrosine kinase substrate [K12182]
TSG101 (104140431): tumor susceptibility gene 101 protein [K12183]
CHMP6 (104149187): charged multivesicular body protein 6 [K12195]
CHMP4B (104147960): charged multivesicular body protein 4b [K12194]
PDCD6IP (104147251): programmed cell death 6-interacting protein [K12200]
VPS4B (104145930): vacuolar protein sorting-associated protein 4B [K12196]
